Organism: Caballeronia sordidicola. Proteins placed by automatic annotation (unreviewed entries).

Sub-pathway: L-methionine from S-methyl-5-thio-alpha-D-ribose 1-phosphate
Step 1 of 6: S-methyl-5-thioribose-1-phosphate isomerase (EC 5.3.1.23). Genes: mtnA (BSU04_43660, A0A226WMR5), mtnA (PAMC26510_01675, A0A242N9L8)
  5-(methylsulfanyl)-alpha-D-ribose 1-phosphate = 5-(methylsulfanyl)-D-ribulose 1-phosphate [RHEA:19989]
  5-deoxy-alpha-D-ribose 1-phosphate = 5-deoxy-D-ribulose 1-phosphate [RHEA:61296]

Not placed at a step:
Other members. Genes: AWB64_05492 (A0A158I4F7), BSU04_02715 (A0A226XB35), PAMC26510_19315 (A0A242MQ27)

Pathway: L-methionine biosynthesis via salvage pathway (amino-acid biosynthesis) in Caballeronia sordidicola.
